Gapvd1
Organism: Rattus norvegicus (translated from human by orthology)
Identifier: A0A8I5ZT12
Protein name: GTPase-activating protein and VPS9 domain-containing protein 1

Regulation collected from pathway and interaction resources:
1. A6J4J4 acts on Gapvd1 [SPIKE; PMID 17525332]
2. Signalling regulators without a cited paper, each acts on Gapvd1: Cdk1 [HPRD, PhosphoSite, iPTMnet]; Map3k7, Prkaa1 [PhosphoSite]
3. A0A0G2JSI8 regulates transcription of Gapvd1 [HTRIdb; PMID 20610535]
4. Binding partners, no direction known: Csnk1d [HINT, IntAct; PMID 32707033, 33961781, 35271311]; Ywhab [DOMINO, HINT, HPRD, IntAct, SPIKE; PMID 15324660, 17353931, 24255178, 33961781, 35271311, 17145710]; Ywhaz [HINT, SPIKE; PMID 15161933, 35271311]